(R,R)-butane-2,3-diol biosynthesis in Fructobacillus ficulneus

Class: Polyol metabolism. Proteins placed by automatic annotation (unreviewed entries).

Sub-pathway: (R,R)-butane-2,3-diol from pyruvate
Step 2 of 3: acetolactate decarboxylase (EC 4.1.1.5). Genes: aldB (FFIC_280470, A0A0K8MHX7)
  (2S)-2-acetolactate + H(+) = (R)-acetoin + CO2 [RHEA:21580]

Not placed at a step:
Other members. Genes: FFIC_280460 (A0A0K8MHL5)
